Purine metabolism - Marinobacter adhaerens
KEGG pathway mad00230
Organism: Marinobacter adhaerens (Prokaryotes > Bacteria > other Gammaproteobacteria > Marinobacter)
Projected from a reference pathway through KEGG orthologs, so not all of it need apply to this organism.
Class: Metabolism > Nucleotide metabolism

De novo purine biosynthesis, PRPP + glutamine => IMP (module M00048, complete in this genome):
Step 1: 5-Phospho-alpha-D-ribose 1-diphosphate + L-Glutamine => 5-Phosphoribosylamine. 5-Phosphoribosylamine + Diphosphate + L-Glutamate <=> L-Glutamine + 5-Phospho-alpha-D-ribose 1-diphosphate + H2O (R01072, EC 2.4.2.14). Catalysed by amidophosphoribosyltransferase: purF (HP15_1821).
Step 2: 5-Phosphoribosylamine => 5'-Phosphoribosylglycinamide. ATP + 5-Phosphoribosylamine + Glycine <=> ADP + Orthophosphate + 5'-Phosphoribosylglycinamide (R04144, EC 6.3.4.13). Catalysed by phosphoribosylamine---glycine ligase: purD (HP15_3228).
Step 3: 5'-Phosphoribosylglycinamide => 5'-Phosphoribosyl-N-formylglycinamide. 10-Formyltetrahydrofolate + 5'-Phosphoribosylglycinamide <=> Tetrahydrofolate + 5'-Phosphoribosyl-N-formylglycinamide (R04325, EC 2.1.2.2). Catalysed by phosphoribosylglycinamide formyltransferase 1: purN (HP15_1298). Alternatively: Formate + ATP + 5'-Phosphoribosylglycinamide <=> ADP + Orthophosphate + 5'-Phosphoribosyl-N-formylglycinamide (R06974, EC 6.3.1.21). Catalysed by phosphoribosylglycinamide formyltransferase 2: purT (HP15_1245).
Step 4: 5'-Phosphoribosyl-N-formylglycinamide => 2-(Formamido)-N1-(5'-phosphoribosyl)acetamidine. ATP + 5'-Phosphoribosyl-N-formylglycinamide + L-Glutamine + H2O <=> ADP + Orthophosphate + 2-(Formamido)-N1-(5'-phosphoribosyl)acetamidine + L-Glutamate (R04463, EC 6.3.5.3). Catalysed by phosphoribosylformylglycinamidine synthase: purL (HP15_1239).
Step 5: 2-(Formamido)-N1-(5'-phosphoribosyl)acetamidine => Aminoimidazole ribotide. ATP + 2-(Formamido)-N1-(5'-phosphoribosyl)acetamidine <=> ADP + Orthophosphate + Aminoimidazole ribotide (R04208, EC 6.3.3.1). Catalysed by phosphoribosylformylglycinamidine cyclo-ligase: HP15_1299.
Step 6: Aminoimidazole ribotide => 5-Carboxyamino-1-(5-phospho-D-ribosyl)imidazole. ATP + Aminoimidazole ribotide + HCO3- <=> ADP + Orthophosphate + 5-Carboxyamino-1-(5-phospho-D-ribosyl)imidazole (R07404, EC 6.3.4.18). Catalysed by 5-(carboxyamino)imidazole ribonucleotide synthase: purK (HP15_2350).
Step 7: 5-Carboxyamino-1-(5-phospho-D-ribosyl)imidazole <=> 1-(5-Phospho-D-ribosyl)-5-amino-4-imidazolecarboxylate (R07405, EC 5.4.99.18). Catalysed by 5-(carboxyamino)imidazole ribonucleotide mutase: purE (HP15_2349).
Step 8: 1-(5-Phospho-D-ribosyl)-5-amino-4-imidazolecarboxylate <=> 1-(5'-Phosphoribosyl)-5-amino-4-(N-succinocarboxamide)-imidazole. ATP + 1-(5-Phospho-D-ribosyl)-5-amino-4-imidazolecarboxylate + L-Aspartate <=> ADP + Orthophosphate + 1-(5'-Phosphoribosyl)-5-amino-4-(N-succinocarboxamide)-imidazole (R04591, EC 6.3.2.6). Catalysed by phosphoribosylaminoimidazole-succinocarboxamide synthase: purC (HP15_2025).
Step 9: 1-(5'-Phosphoribosyl)-5-amino-4-(N-succinocarboxamide)-imidazole <=> 1-(5'-Phosphoribosyl)-5-amino-4-imidazolecarboxamide. 1-(5'-Phosphoribosyl)-5-amino-4-(N-succinocarboxamide)-imidazole <=> Fumarate + 1-(5'-Phosphoribosyl)-5-amino-4-imidazolecarboxamide (R04559, EC 4.3.2.2). Catalysed by adenylosuccinate lyase: purB (HP15_2088).
Step 10: 1-(5'-Phosphoribosyl)-5-amino-4-imidazolecarboxamide => 1-(5'-Phosphoribosyl)-5-formamido-4-imidazolecarboxamide. 10-Formyltetrahydrofolate + 1-(5'-Phosphoribosyl)-5-amino-4-imidazolecarboxamide <=> Tetrahydrofolate + 1-(5'-Phosphoribosyl)-5-formamido-4-imidazolecarboxamide (R04560, EC 2.1.2.3). Catalysed by phosphoribosylaminoimidazolecarboxamide formyltransferase / IMP cyclohydrolase: HP15_3227.
Step 11: 1-(5'-Phosphoribosyl)-5-formamido-4-imidazolecarboxamide <=> IMP. IMP + H2O <=> 1-(5'-Phosphoribosyl)-5-formamido-4-imidazolecarboxamide (R01127, EC 3.5.4.10). Catalysed by phosphoribosylaminoimidazolecarboxamide formyltransferase / IMP cyclohydrolase: HP15_3227.

Guanine ribonucleotide biosynthesis, IMP => GDP,GTP (module M00050, complete in this genome):
Step 1: IMP => Xanthosine 5'-phosphate. IMP + NAD+ + H2O <=> Xanthosine 5'-phosphate + NADH + H+ (R01130, EC 1.1.1.205). Catalysed by IMP dehydrogenase: HP15_2051.
Step 2: Xanthosine 5'-phosphate => GMP. ATP + Xanthosine 5'-phosphate + Ammonia <=> AMP + Diphosphate + GMP (R01230, EC 6.3.5.2). Catalysed by GMP synthase (glutamine-hydrolysing): HP15_898, HP15_2050. Alternatively: ATP + Xanthosine 5'-phosphate + L-Glutamine + H2O <=> AMP + Diphosphate + GMP + L-Glutamate (R01231, EC 6.3.5.2). Catalysed by GMP synthase (glutamine-hydrolysing): HP15_898, HP15_2050.
Step 3: GMP <=> GDP. ATP + GMP <=> ADP + GDP (R00332, EC 2.7.4.8). Catalysed by guanylate kinase: gmk (HP15_303).
Step 4: GDP <=> GTP. ATP + GDP <=> ADP + GTP (R00330, EC 2.7.4.6). Catalysed by nucleoside-diphosphate kinase: ndk (HP15_1489).

Adenine ribonucleotide biosynthesis, IMP => ADP,ATP (module M00049, complete in this genome):
Step 1: IMP => N6-(1,2-Dicarboxyethyl)-AMP. GTP + IMP + L-Aspartate <=> GDP + Orthophosphate + N6-(1,2-Dicarboxyethyl)-AMP (R01135, EC 6.3.4.4). Catalysed by adenylosuccinate synthase: HP15_2494.
Step 2: N6-(1,2-Dicarboxyethyl)-AMP => AMP. N6-(1,2-Dicarboxyethyl)-AMP <=> Fumarate + AMP (R01083, EC 4.3.2.2). Catalysed by adenylosuccinate lyase: purB.
Step 3: AMP <=> ADP. ATP + AMP <=> 2 ADP (R00127, EC 2.7.4.3). Catalysed by adenylate kinase: adk (HP15_797).
Step 4: ADP <=> ATP. ATP + NDP <=> ADP + Nucleoside triphosphate (R00331, EC 2.7.4.6). Catalysed by nucleoside-diphosphate kinase: ndk.

Deoxyribonucleotide biosynthesis, ADP/GDP/CDP/UDP => dATP/dGTP/dCTP/dUTP (module M00053, complete in this genome):
Step 1: ADP => dADP. dADP + Thioredoxin disulfide + H2O <=> Thioredoxin + ADP (R02017, EC 1.17.4.1). Catalysed by ribonucleoside-diphosphate reductase alpha chain: HP15_3649, HP15_1447; ribonucleoside-diphosphate reductase beta chain: HP15_3648.
Step 2: dADP <=> dATP. ATP + dADP <=> ADP + dATP (R01137, EC 2.7.4.6). Catalysed by nucleoside-diphosphate kinase: ndk.
Step 3: New starting compound: GDP => dGDP. dGDP + Thioredoxin disulfide + H2O <=> GDP + Thioredoxin (R02019, EC 1.17.4.1). Catalysed by ribonucleoside-diphosphate reductase alpha chain: HP15_3649, HP15_1447; ribonucleoside-diphosphate reductase beta chain: HP15_3648.
Step 4: dGDP <=> dGTP. ATP + dGDP <=> ADP + dGTP (R01857, EC 2.7.4.6). Catalysed by nucleoside-diphosphate kinase: ndk.
Step 5: New starting compound: CDP => dCDP. dCDP + Thioredoxin disulfide + H2O <=> Thioredoxin + CDP (R02024, EC 1.17.4.1). Catalysed by ribonucleoside-diphosphate reductase alpha chain: HP15_3649, HP15_1447; ribonucleoside-diphosphate reductase beta chain: HP15_3648.
Step 6: dCDP => dCTP. ATP + dCDP <=> ADP + dCTP (R02326, EC 2.7.4.6). Catalysed by nucleoside-diphosphate kinase: ndk.
Step 7: New starting compound: UDP => dUDP. dUDP + Thioredoxin disulfide + H2O <=> Thioredoxin + UDP (R02018, EC 1.17.4.1). Catalysed by ribonucleoside-diphosphate reductase alpha chain: HP15_3649, HP15_1447; ribonucleoside-diphosphate reductase beta chain: HP15_3648.
Step 8: dUDP => dUTP. ATP + dUDP <=> ADP + dUTP (R02331, EC 2.7.4.6). Catalysed by nucleoside-diphosphate kinase: ndk.

Adenine ribonucleotide degradation, AMP => Urate (module M00958, partly present):
Step 1: AMP => IMP. Reaction R00181. No gene is listed for this step.
Step 2: IMP => Inosine. IMP + H2O <=> Inosine + Orthophosphate (R01126, EC 3.1.3.5, 3.1.3.-). Catalysed by 5'/3'-nucleotidase: HP15_1279; GMP/IMP 5'-nucleotidase: HP15_3495.
Step 3: From the substrate of step 1: AMP => Adenosine. AMP + H2O <=> Adenosine + Orthophosphate (R00183, EC 3.1.3.5). Catalysed by 5'/3'-nucleotidase: HP15_1279.
Step 4: Adenosine => Inosine. Adenosine + H2O <=> Inosine + Ammonia (R01560, EC 3.5.4.4). Catalysed by purine-nucleoside/S-methyl-5'-thioadenosine phosphorylase / adenosine deaminase: HP15_528.
Step 5: Inosine <=> Hypoxanthine. Inosine + Orthophosphate <=> Hypoxanthine + alpha-D-Ribose 1-phosphate (R01863, EC 2.4.2.1). Catalysed by purine-nucleoside/S-methyl-5'-thioadenosine phosphorylase / adenosine deaminase: HP15_528; purine/pyrimidine-nucleoside phosphorylase: HP15_2594.
Step 6: Hypoxanthine => Xanthine. Reaction R01768 or R01769. No gene is listed for this step.
Step 7: Xanthine => Urate. Reaction R02103 or R02107. No gene is listed for this step.

Guanine ribonucleotide degradation, GMP => Urate (module M00959, partly present):
Step 1: GMP => Guanosine. GMP + H2O <=> Guanosine + Orthophosphate (R01227, EC 3.1.3.5, 3.1.3.-). Catalysed by 5'/3'-nucleotidase: HP15_1279; GMP/IMP 5'-nucleotidase: HP15_3495.
Step 2: Guanosine <=> Guanine. Guanosine + Orthophosphate <=> Guanine + alpha-D-Ribose 1-phosphate (R02147, EC 2.4.2.1). Catalysed by purine-nucleoside/S-methyl-5'-thioadenosine phosphorylase / adenosine deaminase: HP15_528; purine/pyrimidine-nucleoside phosphorylase: HP15_2594.
Step 3: Guanine => Xanthine. Guanine + H2O <=> Xanthine + Ammonia (R01676, EC 3.5.4.3). Catalysed by guanine deaminase: HP15_1439.
Step 4: Xanthine => Urate. Reaction R02103 or R02107. No gene is listed for this step.

Further reactions:
  D-Ribose 5-phosphate => 5-Phospho-alpha-D-ribose 1-diphosphate. ATP + D-Ribose 5-phosphate <=> AMP + 5-Phospho-alpha-D-ribose 1-diphosphate (R01049, EC 2.7.6.1). Catalysed by ribose-phosphate pyrophosphokinase: prs (HP15_707).
  1-(5'-Phosphoribosyl)-5-amino-4-imidazolecarboxamide <=> 5-Amino-4-imidazolecarboxyamide. 1-(5'-Phosphoribosyl)-5-amino-4-imidazolecarboxamide + Diphosphate <=> 5-Amino-4-imidazolecarboxyamide + 5-Phospho-alpha-D-ribose 1-diphosphate (R04378, EC 2.4.2.7). Catalysed by adenine phosphoribosyltransferase: apt (HP15_2549).
  AMP => Adenine. AMP + H2O <=> Adenine + D-Ribose 5-phosphate (R00182, EC 3.2.2.4). Catalysed by pyrimidine/purine-5'-nucleotide nucleosidase: HP15_3408.
  Hypoxanthine => IMP. IMP + Diphosphate <=> Hypoxanthine + 5-Phospho-alpha-D-ribose 1-diphosphate (R01132, EC 2.4.2.8). Catalysed by hypoxanthine phosphoribosyltransferase: HP15_3351.
  dAMP <=> dADP. ATP + dAMP <=> ADP + dADP (R01547, EC 2.7.4.3). Catalysed by adenylate kinase: adk.
  dAMP <=> Deoxyadenosine. dAMP + H2O <=> Deoxyadenosine + Orthophosphate (R02088, EC 3.1.3.5, 3.1.3.89). Catalysed by 5'/3'-nucleotidase: HP15_1279; 5'-deoxynucleotidase: HP15_3866.
  AMP <=> Adenine. AMP + Diphosphate <=> Adenine + 5-Phospho-alpha-D-ribose 1-diphosphate (R00190, EC 2.4.2.7). Catalysed by adenine phosphoribosyltransferase: apt.
  Adenosine <=> Adenine. Adenosine + Orthophosphate <=> Adenine + alpha-D-Ribose 1-phosphate (R01561, EC 2.4.2.1). Catalysed by purine-nucleoside/S-methyl-5'-thioadenosine phosphorylase / adenosine deaminase: HP15_528; purine/pyrimidine-nucleoside phosphorylase: HP15_2594.
  Xanthine => Xanthosine 5'-phosphate. Xanthosine 5'-phosphate + Diphosphate <=> Xanthine + 5-Phospho-alpha-D-ribose 1-diphosphate (R02142, EC 2.4.2.8). Catalysed by hypoxanthine phosphoribosyltransferase: HP15_3351.
  Xanthosine 5'-phosphate => Xanthosine. Xanthosine 5'-phosphate + H2O <=> Xanthosine + Orthophosphate (R02719, EC 3.1.3.5). Catalysed by 5'/3'-nucleotidase: HP15_1279.
  Xanthosine <=> Xanthine. Xanthosine + Orthophosphate <=> Xanthine + alpha-D-Ribose 1-phosphate (R02297, EC 2.4.2.1). Catalysed by purine/pyrimidine-nucleoside phosphorylase: HP15_2594.
  Urea => HCO3- + Ammonia. Urea + 2 H2O <=> HCO3- + 2 Ammonia (R13420, EC 3.5.1.5). Catalysed by urease subunit alpha: ureC (HP15_2873); urease subunit beta: ureB (HP15_2874); urease subunit gamma: HP15_2875.
  Carbamoyl phosphate => HCO3- + Ammonia. ATP + Ammonia + HCO3- <=> ADP + Carbamoyl phosphate + H2O (R00150, EC 2.7.2.2). Catalysed by carbamate kinase: arcC (HP15_3988).
  P1,P4-Bis(5'-adenosyl)tetraphosphate => ADP. P1,P4-Bis(5'-adenosyl)tetraphosphate + H2O <=> 2 ADP (R00125, EC 3.6.1.41). Catalysed by bis(5'-nucleosyl)-tetraphosphatase (symmetrical): HP15_3277.
  ATP => AMP. ATP + H2O <=> AMP + Diphosphate (R00087, EC 3.6.1.9). Catalysed by nucleoside triphosphate diphosphatase: HP15_792.
  ATP => 3',5'-Cyclic AMP. ATP <=> 3',5'-Cyclic AMP + Diphosphate (R00089, EC 4.6.1.1). Catalysed by adenylate cyclase: HP15_1464; adenylate cyclase, class 1: cyaA (HP15_245).
  3',5'-Cyclic AMP => AMP. 3',5'-Cyclic AMP + H2O <=> AMP (R00191, EC 3.1.4.53). Catalysed by 3',5'-cyclic-AMP phosphodiesterase: HP15_456.
  Guanine => GMP. GMP + Diphosphate <=> Guanine + 5-Phospho-alpha-D-ribose 1-diphosphate (R01229, EC 2.4.2.8). Catalysed by hypoxanthine phosphoribosyltransferase: HP15_3351.
  dGTP => dGMP. dGTP + H2O <=> dGMP + Diphosphate (R01855, EC 3.6.1.-). Catalysed by XTP/dITP diphosphohydrolase: HP15_281.
  dGMP <=> Deoxyguanosine. dGMP + H2O <=> Deoxyguanosine + Orthophosphate (R01968, EC 3.1.3.5, 3.1.3.89). Catalysed by 5'/3'-nucleotidase: HP15_1279; 5'-deoxynucleotidase: HP15_3866.
  dGMP <=> dGDP. ATP + dGMP <=> ADP + dGDP (R02090, EC 2.7.4.8). Catalysed by guanylate kinase: gmk.
  N6-Succino-2-amino-2'-deoxyadenylate => dZMP. N6-Succino-2-amino-2'-deoxyadenylate <=> dZMP + Fumarate (R12851, EC 4.3.2.2). Catalysed by adenylosuccinate lyase: purB.
  dZMP => dZDP. dZMP + ATP <=> dZDP + ADP (R12852, EC 2.7.4.8). Catalysed by guanylate kinase: gmk.
  dZDP => dZTP. dZDP + ATP <=> dZTP + ADP (R12853, EC 2.7.4.6). Catalysed by nucleoside-diphosphate kinase: ndk.
  GTP => GMP. GTP + H2O <=> GMP + Diphosphate (R00426, EC 3.6.1.9). Catalysed by nucleoside triphosphate diphosphatase: HP15_792.
  GTP => Guanosine 3'-diphosphate 5'-triphosphate. ATP + GTP <=> AMP + Guanosine 3'-diphosphate 5'-triphosphate (R00429, EC 2.7.6.5). Catalysed by GTP pyrophosphokinase: HP15_791; GTP diphosphokinase / guanosine-3',5'-bis(diphosphate) 3'-diphosphatase: HP15_305.
  Guanosine 3'-diphosphate 5'-triphosphate <=> Guanosine 3',5'-bis(diphosphate). Guanosine 3'-diphosphate 5'-triphosphate + H2O <=> Guanosine 3',5'-bis(diphosphate) + Orthophosphate (R03409, EC 3.6.1.11, 3.6.1.40). Catalysed by exopolyphosphatase / guanosine-5'-triphosphate,3'-diphosphate pyrophosphatase: gppA (HP15_228).
  Guanosine 3',5'-bis(diphosphate) <=> GDP. Guanosine 3',5'-bis(diphosphate) + H2O <=> GDP + Diphosphate (R00336, EC 3.1.7.2). Catalysed by GTP diphosphokinase / guanosine-3',5'-bis(diphosphate) 3'-diphosphatase: HP15_305.
  GTP => 3',5'-Cyclic GMP. GTP <=> 3',5'-Cyclic GMP + Diphosphate (R00434, EC 4.6.1.1). Catalysed by adenylate cyclase: HP15_1464; adenylate cyclase, class 1: cyaA.
  IDP <=> ITP. ATP + IDP <=> ADP + ITP (R00722, EC 2.7.4.6). Catalysed by nucleoside-diphosphate kinase: ndk.
  ITP => IMP. ITP + H2O <=> IMP + Diphosphate (R00720, EC 3.6.1.66). Catalysed by XTP/dITP diphosphohydrolase: HP15_281; nucleoside triphosphate diphosphatase: HP15_792.
  ADP-ribose => D-Ribose 5-phosphate. ADP-ribose + H2O <=> AMP + D-Ribose 5-phosphate (R01054, EC 3.6.1.13, 3.6.1.-). Catalysed by ADP-ribose diphosphatase: HP15_454.
  alpha-D-Ribose 1-phosphate <=> D-Ribose 5-phosphate (R01057, EC 5.4.2.2). Catalysed by phosphomannomutase / phosphoglucomutase: algC (HP15_3318).
  XTP => Xanthosine 5'-phosphate. XTP + H2O <=> Xanthosine 5'-phosphate + Diphosphate (R02720, EC 3.6.1.66). Catalysed by XTP/dITP diphosphohydrolase: HP15_281.
  dIDP <=> dITP. ATP + dIDP <=> ADP + dITP (R03530, EC 2.7.4.6). Catalysed by nucleoside-diphosphate kinase: ndk.
  dITP => 2'-Deoxyinosine 5'-phosphate. dITP + H2O <=> 2'-Deoxyinosine 5'-phosphate + Diphosphate (R03531, EC 3.6.1.66). Catalysed by XTP/dITP diphosphohydrolase: HP15_281.
  3'-AMP => Adenosine. 3'-AMP + H2O <=> Adenosine + Orthophosphate (R01562, EC 3.1.3.6). Catalysed by 5'/3'-nucleotidase: HP15_1279.
  Guanosine 3'-phosphate => Guanosine. Guanosine 3'-phosphate + H2O <=> Guanosine + Orthophosphate (R02148, EC 3.1.3.6). Catalysed by 5'/3'-nucleotidase: HP15_1279.
  Sulfate => Adenylyl sulfate. ATP + Sulfate <=> Diphosphate + Adenylyl sulfate (R00529, EC 2.7.7.4). Catalysed by sulfate adenylyltransferase subunit 1: HP15_2463; sulfate adenylyltransferase subunit 2: HP15_2462.

Modules complete in this genome:
  De novo purine biosynthesis, PRPP + glutamine => IMP (M00048)
  Adenine ribonucleotide biosynthesis, IMP => ADP,ATP (M00049)
  Guanine ribonucleotide biosynthesis, IMP => GDP,GTP (M00050)
  Deoxyribonucleotide biosynthesis, ADP/GDP/CDP/UDP => dATP/dGTP/dCTP/dUTP (M00053)
  PRPP biosynthesis, ribose-5P => PRPP (M00005)
